DNA replication in Collimonas arenae

Class: Genetic information processing. Proteins placed by automatic annotation (unreviewed entries).

Member: ribonucleoside-diphosphate reductase (EC 1.17.4.1). Genes: LT85_4428 (A0A0A1FG96), LT85_4429 (A0A0A1FKZ7), CAter282_3960 (A0A127QNL0), CAter282_3962 (A0A127QNM3)
  a 2'-deoxyribonucleoside 5'-diphosphate + [thioredoxin]-disulfide + H2O = a ribonucleoside 5'-diphosphate + [thioredoxin]-dithiol [RHEA:23252]
